Trehalose biosynthesis in Leeuwenhoekiella blandensis MED217

Class: Glycan biosynthesis. Proteins placed by automatic annotation (unreviewed entries).

Member: alpha,alpha-trehalose-phosphate synthase (UDP-forming) (EC 2.4.1.15). Genes: MED217_11534 (A3XLT8)
  D-glucose 6-phosphate + UDP-alpha-D-glucose = alpha,alpha-trehalose 6-phosphate + UDP + H(+) [RHEA:18889]
